AGORA2 Staphylococcus pasteuri BAB3: Nucleotide salvage pathway
Organism: Staphylococcus pasteuri BAB3
4 reactions and 4 genes.

reaction | equation | compartment | EC | gene rule | PMID
ADPT: Adenine Phosphoribosyltransferase | Adenine + 5-Phospho-alpha-D-ribose 1-diphosphate -> AMP + Diphosphate | cytosol | 2.4.2.7, 2.4.2.8 | Staphylococcus_pasteuri_BAB3__.RAST.CDS.1221 | -
GUAPRT: Guanine Phosphoribosyltransferase | Guanine + 5-Phospho-alpha-D-ribose 1-diphosphate -> GMP + Diphosphate | cytosol | 2.4.2.22, 2.4.2.7, 2.4.2.8 | Staphylococcus_pasteuri_BAB3__.RAST.CDS.89 | -
HXPRT: Hypoxanthine Phosphoribosyltransferase (Hypoxanthine) | Hypoxanthine + 5-Phospho-alpha-D-ribose 1-diphosphate -> IMP + Diphosphate | cytosol | 2.4.2.8 | Staphylococcus_pasteuri_BAB3__.RAST.CDS.89 | -
UPPRT: uracil phosphoribosyltransferase | 5-Phospho-alpha-D-ribose 1-diphosphate + uracil -> Diphosphate + UMP | cytosol | 2.4.2.9 | (Staphylococcus_pasteuri_BAB3__.RAST.CDS.1486 or Staphylococcus_pasteuri_BAB3__.RAST.CDS.799) and Staphylococcus_pasteuri_BAB3__.RAST.CDS.799 | -